Pathway: Nicotinate and nicotinamide metabolism - Danio rerio (zebrafish)
KEGG pathway dre00760
Organism: Danio rerio (zebrafish) (Eukaryotes > Animals > Fishes > Cypriniformes)
The steps and any description are KEGG's general ones. This genome's genes are matched to them by orthology.
Class: Metabolism > Metabolism of cofactors and vitamins

[NAD biosynthesis, aspartate => quinolinate => NAD (module M00115, partly present)]
1. L-Aspartate => Iminoaspartate. L-Aspartate + NAD+ <=> Iminoaspartate + NADH + H+ (R07410, EC 1.4.1.21). Catalysed by aspartate dehydrogenase: aspdh (447919). Alternatively: L-Aspartate + NADP+ <=> Iminoaspartate + NADPH + H+ (R07407, EC 1.4.1.21). Catalysed by aspartate dehydrogenase: aspdh.
2. Iminoaspartate => Quinolinate. Reaction R04292. No gene is listed for this step.
3. Quinolinate => Nicotinate D-ribonucleotide. Reaction R03348. No gene is listed for this step.
4. Nicotinate D-ribonucleotide <=> Deamino-NAD+. ATP + Nicotinate D-ribonucleotide <=> Diphosphate + Deamino-NAD+ (R03005, EC 2.7.7.1, 2.7.7.18). Catalysed by nicotinamide mononucleotide adenylyltransferase: nmnat2 (336257), nmnat1 (550322).
5. Deamino-NAD+ => NAD+. ATP + Deamino-NAD+ + L-Glutamine + H2O <=> AMP + Diphosphate + NAD+ + L-Glutamate (R00257, EC 6.3.5.1). Catalysed by NAD+ synthase (glutamine-hydrolysing): nadsyn1 (798974).

[Further reactions]
  Nicotinate D-ribonucleotide <=> Nicotinate. Nicotinate D-ribonucleotide + Diphosphate + ADP + Orthophosphate <=> Nicotinate + 5-Phospho-alpha-D-ribose 1-diphosphate + ATP + H2O + H+ (R01724, EC 6.3.4.21). Catalysed by nicotinate phosphoribosyltransferase: naprt (393864).
  Nicotinate D-ribonucleotide => Nicotinate D-ribonucleoside. Nicotinate D-ribonucleotide + H2O <=> Nicotinate D-ribonucleoside + Orthophosphate (R03346, EC 3.1.3.5). Catalysed by 5'-nucleotidase: nt5m (100322457), nt5c2a (324845), nt5c2l1 (447810), nt5c2b (557972), LOC560627 (560627), nt5c1bb (561683), nt5c1aa (562627), nt5c1ba (798022), nt5c1ab (799449); 5'-nucleotidase: nt5e (393906).
  Nicotinate D-ribonucleoside <=> Nicotinate. Nicotinate D-ribonucleoside + Orthophosphate <=> Nicotinate + alpha-D-Ribose 1-phosphate + H+ (R02295, EC 2.4.2.1). Catalysed by purine-nucleoside phosphorylase: pnp4b (402940), pnp6 (402953), pnp5b (447889), pnp5a (791647).
  Nicotinate D-ribonucleoside => Nicotinate D-ribonucleotide. Nicotinate D-ribonucleotide + ADP <=> Nicotinate D-ribonucleoside + ATP (R03347, EC 2.7.1.173). Catalysed by nicotinamide/nicotinate riboside kinase: mibp2 (386710), nmrk1 (541321), mibp (64674).
  Deamino-NAD+ => Nicotinate D-ribonucleotide. Deamino-NAD+ + H2O <=> AMP + Nicotinate D-ribonucleotide (R03004, EC 3.6.1.22, 3.6.1.9). Catalysed by ectonucleotide pyrophosphatase/phosphodiesterase family member 1/3: LOC100536156 (100536156), enpp1 (562399); NAD+ diphosphatase: nudt12 (550370), nudt13 (556815).
  NAD+ => Nicotinamide. NAD+ + H2O <=> Nicotinamide + ADP-ribose (R00102, EC 3.2.2.6). Catalysed by ADP-ribosyl cyclase 1: 101886891; NAD(+) hydrolase SARM1: sarm1 (403143).
  Nicotinamide => 1-Methylnicotinamide. S-Adenosyl-L-methionine + Nicotinamide + H+ <=> S-Adenosyl-L-homocysteine + 1-Methylnicotinamide (R01269, EC 2.1.1.1). Catalysed by nicotinamide N-methyltransferase: zgc:64002 (393330).
  1-Methylnicotinamide => N1-Methyl-4-pyridone-5-carboxamide. 1-Methylnicotinamide + Oxygen + H2O <=> N1-Methyl-4-pyridone-5-carboxamide + Hydrogen peroxide + H+ (R04085, EC 1.2.3.1). Catalysed by aldehyde oxidase: aox6 (570457), aox5 (64265).
  1-Methylnicotinamide => N1-Methyl-2-pyridone-5-carboxamide. 1-Methylnicotinamide + Oxygen + H2O <=> N1-Methyl-2-pyridone-5-carboxamide + Hydrogen peroxide + H+ (R08408, EC 1.2.3.1). Catalysed by aldehyde oxidase: aox6, aox5.
  NAD+ => Nicotinamide D-ribonucleotide. NAD+ + H2O <=> AMP + Nicotinamide D-ribonucleotide (R00103, EC 3.6.1.22, 3.6.1.9). Catalysed by ectonucleotide pyrophosphatase/phosphodiesterase family member 1/3: LOC100536156, enpp1; NAD+ diphosphatase: nudt12, nudt13.
  Nicotinamide D-ribonucleotide <=> NAD+. ATP + Nicotinamide D-ribonucleotide <=> Diphosphate + NAD+ (R00137, EC 2.7.7.1, 2.7.7.18). Catalysed by nicotinamide mononucleotide adenylyltransferase: nmnat2, nmnat1.
  NAD+ => NADP+. ATP + NAD+ <=> ADP + NADP+ (R00104, EC 2.7.1.23). Catalysed by NAD+ kinase: nadk2 (445071), nadka (550242), nadkb (562771).
  NADP+ => Nicotinamide. NADP+ + Nicotinate <=> Nicotinamide + Nicotinic acid adenine dinucleotide phosphate (R00119, EC 2.4.99.20). Catalysed by ADP-ribosyl cyclase 1: 101886891.
  NAD+ => Nicotinamide. NAD+ + Histone N6-acetyl-L-lysine + H2O <=> Nicotinamide + Histone-L-lysine + O-Acetyl-ADP-ribose + H+ (R10633, EC 2.3.1.286). Catalysed by NAD-dependent protein deacetylase sirtuin 1: sirt1 (797132); NAD-dependent protein deacetylase sirtuin 2: sirt2 (322309); NAD-dependent protein deacetylase sirtuin 3: si:dkey-103i16.6 (557125), sirt3 (558775); NAD-dependent protein deacetylase/lipoamidase sirtuin 4: sirt4 (791628); NAD-dependent protein deacetylase sirtuin 5: LOC100536119 (100536119), sirt5 (436878); NAD-dependent protein deacetylase sirtuin 6: sirt6 (415161); NAD-dependent protein deacetylase sirtuin 7: sirt7 (796135).
  NAD+ => Nicotinamide. NAD+ + Protein N6-acetyl-L-lysine + H2O <=> Nicotinamide + Protein lysine + O-Acetyl-ADP-ribose + H+ (R10634, EC 2.3.1.286). Catalysed by NAD-dependent protein deacetylase sirtuin 1: sirt1; NAD-dependent protein deacetylase sirtuin 2: sirt2; NAD-dependent protein deacetylase sirtuin 3: si:dkey-103i16.6, sirt3; NAD-dependent protein deacetylase/lipoamidase sirtuin 4: sirt4; NAD-dependent protein deacetylase sirtuin 5: LOC100536119, sirt5; NAD-dependent protein deacetylase sirtuin 6: sirt6; NAD-dependent protein deacetylase sirtuin 7: sirt7.
  NAD+ <=> NADP+. NADPH + NAD+ + H+ <=> NADP+ + NADH + H+ (R13176, EC 7.1.1.1). Catalysed by proton-translocating NAD(P)+ transhydrogenase: nnt2 (108179934), nnt (406619).
  Nicotinamide D-ribonucleotide <=> Nicotinamide. Nicotinamide D-ribonucleotide + Diphosphate <=> Nicotinamide + 5-Phospho-alpha-D-ribose 1-diphosphate (R01271, EC 2.4.2.12). Catalysed by nicotinamide phosphoribosyltransferase: nampt1 (100330160), nampt2 (324211).
  Nicotinamide D-ribonucleotide => Nicotinamide-beta-riboside. Nicotinamide D-ribonucleotide + H2O <=> Nicotinamide-beta-riboside + Orthophosphate (R02323, EC 3.1.3.5). Catalysed by 5'-nucleotidase: nt5m, nt5c2a, nt5c2l1, nt5c2b, LOC560627, nt5c1bb, nt5c1aa, nt5c1ba, nt5c1ab; 5'-nucleotidase: nt5e.
  Nicotinamide-beta-riboside <=> Nicotinamide. Nicotinamide-beta-riboside + Orthophosphate <=> Nicotinamide + alpha-D-Ribose 1-phosphate (R02294, EC 2.4.2.1). Catalysed by purine-nucleoside phosphorylase: pnp4b, pnp6, pnp5b, pnp5a.
  Nicotinamide-beta-riboside => Nicotinamide D-ribonucleotide. ATP + Nicotinamide-beta-riboside <=> ADP + Nicotinamide D-ribonucleotide (R02324, EC 2.7.1.22). Catalysed by nicotinamide/nicotinate riboside kinase: mibp2, nmrk1, mibp.
